Organism: Siccibacter turicensis. Proteins placed by automatic annotation (unreviewed entries).

Other members. Genes: glgX (C7G83_12690, A0A2P8VHR9)

Pathway: glycogen degradation (glycan degradation) in Siccibacter turicensis.
